GDP-L-fucose biosynthesis via de novo pathway in Brucella anthropi ATCC 49188

Class: Nucleotide-sugar biosynthesis. Proteins placed by automatic annotation (unreviewed entries).

Sub-pathway: GDP-L-fucose from GDP-alpha-D-mannose
Step 2 of 2: GDP-L-fucose synthase (EC 1.1.1.271). Genes: fcl (Oant_3371, A6X4C3)
  GDP-beta-L-fucose + NADP(+) = GDP-4-dehydro-alpha-D-rhamnose + NADPH + H(+) [RHEA:18885]
